AGORA2 Micrococcus luteus RIT324w: Fatty acid oxidation
Organism: Micrococcus luteus RIT324w
8 reactions and 10 genes.
Reactions are grouped by the subsystem they have in other AGORA2 strains.

1. acetyl-CoA C-acyltransferase (butanoyl-CoA) (r) (ACACT2r), EC 2.3.1.16
   Acetyl-CoA + Butanoyl-CoA ⇌ 3-Oxohexanoyl-CoA + CoA  (cytoplasm)
   Genes: Micrococcus_luteus_RIT324w__.RAST.CDS.2539 or Micrococcus_luteus_RIT324w__.RAST.CDS.1487 or Micrococcus_luteus_RIT324w__.RAST.CDS.385 or Micrococcus_luteus_RIT324w__.RAST.CDS.1116 or Micrococcus_luteus_RIT324w__.RAST.CDS.2316 or Micrococcus_luteus_RIT324w__.RAST.CDS.433 or Micrococcus_luteus_RIT324w__.RAST.CDS.296 or Micrococcus_luteus_RIT324w__.RAST.CDS.1116 or Micrococcus_luteus_RIT324w__.RAST.CDS.2316 or Micrococcus_luteus_RIT324w__.RAST.CDS.433 or Micrococcus_luteus_RIT324w__.RAST.CDS.296 or Micrococcus_luteus_RIT324w__.RAST.CDS.2539 or Micrococcus_luteus_RIT324w__.RAST.CDS.1487 or Micrococcus_luteus_RIT324w__.RAST.CDS.385

2. acetyl-CoA C-acyltransferase (hexanoyl-CoA) (r) (ACACT3r), EC 2.3.1.16
   Acetyl-CoA + Hexanoyl-CoA (n-C6:0CoA) ⇌ 3-Oxooctanoyl-CoA + CoA  (cytoplasm)
   Genes: Micrococcus_luteus_RIT324w__.RAST.CDS.2539 or Micrococcus_luteus_RIT324w__.RAST.CDS.1487 or Micrococcus_luteus_RIT324w__.RAST.CDS.385 or Micrococcus_luteus_RIT324w__.RAST.CDS.2316 or Micrococcus_luteus_RIT324w__.RAST.CDS.1116 or Micrococcus_luteus_RIT324w__.RAST.CDS.296 or Micrococcus_luteus_RIT324w__.RAST.CDS.433

3. acetyl-CoA C-acyltransferase (octanoyl-CoA) (r) (ACACT4r), EC 2.3.1.16
   Acetyl-CoA + Octanoyl-CoA (n-C8:0CoA) ⇌ 3-Oxodecanoyl-CoA + CoA  (cytoplasm)
   Genes: Micrococcus_luteus_RIT324w__.RAST.CDS.2316 or Micrococcus_luteus_RIT324w__.RAST.CDS.1116 or Micrococcus_luteus_RIT324w__.RAST.CDS.296 or Micrococcus_luteus_RIT324w__.RAST.CDS.433 or Micrococcus_luteus_RIT324w__.RAST.CDS.2539 or Micrococcus_luteus_RIT324w__.RAST.CDS.385 or Micrococcus_luteus_RIT324w__.RAST.CDS.1487

4. acetyl-CoA C-acyltransferase (decanoyl-CoA) (r) (ACACT5r), EC 2.3.1.16
   Acetyl-CoA + Decanoyl-CoA (n-C10:0CoA) ⇌ 3-Oxododecanoyl-CoA + CoA  (cytoplasm)
   Genes: Micrococcus_luteus_RIT324w__.RAST.CDS.296 or Micrococcus_luteus_RIT324w__.RAST.CDS.433 or Micrococcus_luteus_RIT324w__.RAST.CDS.2316 or Micrococcus_luteus_RIT324w__.RAST.CDS.1116 or Micrococcus_luteus_RIT324w__.RAST.CDS.1487 or Micrococcus_luteus_RIT324w__.RAST.CDS.385 or Micrococcus_luteus_RIT324w__.RAST.CDS.2539

5. acetyl-CoA C-acyltransferase (dodecanoyl-CoA) (r) (ACACT6r), EC 2.3.1.16
   Acetyl-CoA + Dodecanoyl-CoA (n-C12:0CoA) ⇌ 3-Oxotetradecanoyl-CoA + CoA  (cytoplasm)
   Genes: Micrococcus_luteus_RIT324w__.RAST.CDS.2539 or Micrococcus_luteus_RIT324w__.RAST.CDS.385 or Micrococcus_luteus_RIT324w__.RAST.CDS.1487 or Micrococcus_luteus_RIT324w__.RAST.CDS.1116 or Micrococcus_luteus_RIT324w__.RAST.CDS.2316 or Micrococcus_luteus_RIT324w__.RAST.CDS.433 or Micrococcus_luteus_RIT324w__.RAST.CDS.296

6. acetyl-CoA C-acyltransferase (tetradecanoyl-CoA) (r) (ACACT7r), EC 2.3.1.16
   Acetyl-CoA + Tetradecanoyl-CoA (n-C14:0CoA) ⇌ 3-oxopalmitoyl-CoA(4-) + CoA  (cytoplasm)
   Genes: Micrococcus_luteus_RIT324w__.RAST.CDS.296 or Micrococcus_luteus_RIT324w__.RAST.CDS.433 or Micrococcus_luteus_RIT324w__.RAST.CDS.1116 or Micrococcus_luteus_RIT324w__.RAST.CDS.2316 or Micrococcus_luteus_RIT324w__.RAST.CDS.1487 or Micrococcus_luteus_RIT324w__.RAST.CDS.385 or Micrococcus_luteus_RIT324w__.RAST.CDS.2539

7. Acetyl Coenzyme A Acp Transacylase (ACOATA), EC 2.3.1.38
   acyl carrier protein + Acetyl-CoA ⇌ Acetyl-ACP + CoA  (cytoplasm)
   Genes: Micrococcus_luteus_RIT324w__.RAST.CDS.35 and Micrococcus_luteus_RIT324w__.RAST.CDS.33

8. Malonyl Coenzyme A-Acp Transacylase (MCOATA), EC 2.3.1.85
   acyl carrier protein + Malonyl-CoA ⇌ CoA + Malonyl-[acyl-carrier protein]  (cytoplasm)
   Genes: Micrococcus_luteus_RIT324w__.RAST.CDS.32

Genes: Micrococcus_luteus_RIT324w__.RAST.CDS.2539, Micrococcus_luteus_RIT324w__.RAST.CDS.1487, Micrococcus_luteus_RIT324w__.RAST.CDS.385, Micrococcus_luteus_RIT324w__.RAST.CDS.1116, Micrococcus_luteus_RIT324w__.RAST.CDS.2316, Micrococcus_luteus_RIT324w__.RAST.CDS.433, Micrococcus_luteus_RIT324w__.RAST.CDS.296, Micrococcus_luteus_RIT324w__.RAST.CDS.35, Micrococcus_luteus_RIT324w__.RAST.CDS.33, Micrococcus_luteus_RIT324w__.RAST.CDS.32